MapMan bin: Protein modification > phosphorylation > TKL protein kinase superfamily > LRR-XIII protein kinase families > protein kinase (LRR-XIIIa)
Species: Helianthus annuus
Database: MapMan bin assignment (PLAZA 5.0)
Identifier: 18.4.1.13.1
Parent bin: Protein modification > phosphorylation > TKL protein kinase superfamily > LRR-XIII protein kinase families

Genes assigned to this bin (6):
HanXRQChr16g0503261, HanXRQChr13g0411541, HanXRQChr11g0330471, HanXRQChr03g0082431, HanXRQChr17g0538621, HanXRQChr09g0271151
